MapMan bin: Chromatin organisation > post-translational histone modification > histone acetylation > NuA4 histone acetyltransferase complex > Piccolo module > methylation reader component ING1
Species: Cenchrus purpureus
Database: MapMan bin assignment (PLAZA 5.0)
Identifier: 12.3.1.1.1.4
Parent bin: Chromatin organisation > post-translational histone modification > histone acetylation > NuA4 histone acetyltransferase complex > Piccolo module

Genes assigned to this bin (5):
GWHGAORA019625 GWHGAORA026197 GWHGAORA050925 GWHGAORA054415 GWHGAORA056713
